A KEGG organism pathway
Organism: Rhodanobacter denitrificans (Prokaryotes > Bacteria > other Gammaproteobacteria > Rhodanobacter)
The steps and any description are KEGG's general ones. This genome's genes are matched to them by orthology.

[Reactions]
- di-trans,poly-cis-Undecaprenyl diphosphate => di-trans,poly-cis-Undecaprenyl phosphate. di-trans,poly-cis-Undecaprenyl diphosphate + H2O <=> di-trans,poly-cis-Undecaprenyl phosphate + Orthophosphate (R05627, EC 3.6.1.27). Catalysed by undecaprenyl-diphosphatase: R2APBS1_0075; undecaprenyl-diphosphatase: R2APBS1_1352, R2APBS1_1740.

This pathway is Teichoic acid biosynthesis - Rhodanobacter denitrificans.
KEGG pathway rhd00552
Class: Metabolism > Glycan biosynthesis and metabolism
